Peroxisomal fatty acid beta-oxidation in Lentinus tigrinus ALCF2SS1-6

Class: Lipid metabolism. Proteins placed by automatic annotation (unreviewed entries).

Member: acyl-CoA oxidase (EC 1.3.3.6). Genes: L227DRAFT_591925 (A0A5C2SJU2)
  a 2,3-saturated acyl-CoA + O2 = a (2E)-enoyl-CoA + H2O2 [RHEA:38959]
